MapMan bin: RNA biosynthesis > organelle machinery > RNA polymerase activities > plastid-encoded RNA polymerase (PEP) complex > regulatory co-factor components > component TAC18
Species: Solanum lycopersicum
Database: MapMan bin assignment (MapMan store resource 539)
Identifier: 15.6.1.2.3.7
Parent bin: RNA biosynthesis > organelle machinery > RNA polymerase activities > plastid-encoded RNA polymerase (PEP) complex > regulatory co-factor components

Genes assigned to this bin (1):
- LOC101246360 (uncharacterized LOC101246360)
